A KEGG organism pathway
Organism: Corynebacterium macginleyi (Prokaryotes > Bacteria > Actinomycetota > Corynebacterium)
Derived from the reference map by orthology, which does not show that the pathway is active here.

Reactions
  D-Glucose 1-phosphate => dTDP-glucose. dTTP + D-Glucose 1-phosphate <=> Diphosphate + dTDP-glucose (R02328, EC 2.7.7.24). Catalysed by glucose-1-phosphate thymidylyltransferase: rfbA (GWO64_001250).
  dTDP-glucose => dTDP-4-oxo-6-deoxy-D-glucose. dTDP-glucose <=> dTDP-4-oxo-6-deoxy-D-glucose + H2O (R06513, EC 4.2.1.46). Catalysed by dTDP-glucose 4,6-dehydratase: rfbB (GWO64_001260).

Compounds on the reference map, across all species
D-Glucose 1-phosphate; dTDP-glucose; dTDP-4-amino-4,6-dideoxy-D-glucose; Acarbose; dTDP-4-oxo-6-deoxy-D-glucose; Validamycin A; 2-epi-5-epi-Valiolone; 2-epi-5-epi-Valiolone 7-phosphate; 5-epi-Valiolone 7-phosphate; 5-epi-Valiolone; 2-Keto-5-epi-valiolone; Valienone; Valienone 7-phosphate; Salbostatin; Cetoniacytone A; Validoxylamine A; alpha-D-Sedoheptulopyranose 7-phosphate; Acarbose 7IV-phosphate; 5-epi-Valiolol 7-phosphate; 1-epi-Valienol 7-phosphate; 1,7-Diphospho-1-epi-valienol; NDP-1-epi-valienol 7-phosphate; dTDP-acarviose-7-phosphate; 1-epi-Valienol 1-phosphate; NDP-1-epi-valienol; Salbostatin 6'-phosphate; Validamine 7-phosphate; Validone 7-phosphate; Validoxylamine A 7'-phosphate; 2-Amino-5-epi-valiolone; 2-Aminovalienone; Cetoniacytone B; Validamycin B; Valienol 1-phosphate; GDP-valienol; Valienol 7-phosphate

Name of this pathway: Acarbose and validamycin biosynthesis - Corynebacterium macginleyi
KEGG pathway cmf00525
Class: Metabolism > Biosynthesis of other secondary metabolites

Related pathways
  Pentose phosphate pathway; Amino sugar and nucleotide sugar metabolism
